# Pantothenate and CoA biosynthesis - Cylindrospermopsis raciborskii
KEGG pathway crk00770
Organism: Cylindrospermopsis raciborskii (Prokaryotes > Bacteria > Cyanobacteriota > Cylindrospermopsis)
The steps and any description are KEGG's general ones. This genome's genes are matched to them by orthology.
Class: Metabolism > Metabolism of cofactors and vitamins

## Coenzyme A biosynthesis, pantothenate => CoA (module M00120, complete in this genome)
1. Pantothenate => D-4'-Phosphopantothenate. ATP + Pantothenate <=> ADP + D-4'-Phosphopantothenate (R03018, EC 2.7.1.33). Catalysed by type III pantothenate kinase: L3I90_04625.
2. D-4'-Phosphopantothenate => (R)-4'-Phosphopantothenoyl-L-cysteine. CTP + D-4'-Phosphopantothenate + L-Cysteine <=> CMP + Diphosphate + (R)-4'-Phosphopantothenoyl-L-cysteine (R04231, EC 6.3.2.5). Catalysed by phosphopantothenoylcysteine decarboxylase / phosphopantothenate---cysteine ligase: coaBC (L3I90_16740).
3. (R)-4'-Phosphopantothenoyl-L-cysteine => Pantetheine 4'-phosphate. (R)-4'-Phosphopantothenoyl-L-cysteine <=> Pantetheine 4'-phosphate + CO2 (R03269, EC 4.1.1.36). Catalysed by phosphopantothenoylcysteine decarboxylase / phosphopantothenate---cysteine ligase: coaBC.
4. Pantetheine 4'-phosphate <=> Dephospho-CoA. ATP + Pantetheine 4'-phosphate <=> Diphosphate + Dephospho-CoA (R03035, EC 2.7.7.3). Catalysed by pantetheine-phosphate adenylyltransferase: coaD (L3I90_03230).
5. Dephospho-CoA => CoA. ATP + Dephospho-CoA <=> ADP + CoA (R00130, EC 2.7.1.24). Catalysed by dephospho-CoA kinase: coaE (L3I90_08820).

## Pantothenate biosynthesis, valine/L-aspartate => pantothenate (module M00119, partly present)
1. L-Valine <=> 3-Methyl-2-oxobutanoic acid. Reaction R01214. No gene is listed for this step.
2. 3-Methyl-2-oxobutanoic acid => 2-Dehydropantoate. 5,10-Methylenetetrahydrofolate + 3-Methyl-2-oxobutanoic acid + H2O <=> Tetrahydrofolate + 2-Dehydropantoate (R01226, EC 2.1.2.11). Catalysed by 3-methyl-2-oxobutanoate hydroxymethyltransferase: panB (L3I90_07750).
3. 2-Dehydropantoate <=> (R)-Pantoate. Reaction R02472. No gene is listed for this step.
4. New starting compound: L-Aspartate => beta-Alanine. L-Aspartate <=> beta-Alanine + CO2 (R00489, EC 4.1.1.11). Catalysed by aspartate 1-decarboxylase: L3I90_10410.
5. (R)-Pantoate + beta-Alanine => Pantothenate. ATP + (R)-Pantoate + beta-Alanine <=> AMP + Diphosphate + Pantothenate (R02473, EC 6.3.2.1). Catalysed by pantoate ligase / CMP/dCMP kinase: L3I90_15115.

## Further reactions
* 3-Aminopropanal => beta-Alanine. 3-Aminopropanal + NAD+ + H2O <=> beta-Alanine + NADH + H+ (R00904, EC 1.2.1.3). Catalysed by aldehyde dehydrogenase (NAD+): L3I90_03375.
* CoA + Apo-[acyl-carrier protein] => Acyl-carrier protein + Adenosine 3',5'-bisphosphate. CoA + Apo-[acyl-carrier protein] <=> Adenosine 3',5'-bisphosphate + Acyl-carrier protein (R01625, EC 2.7.8.-). Catalysed by 4'-phosphopantetheinyl transferase: L3I90_11770.
* Pyruvate => (S)-2-Acetolactate. (S)-2-Acetolactate + CO2 <=> 2 Pyruvate (R00226, EC 2.2.1.6). Catalysed by acetolactate synthase I/II/III large subunit: ilvB (L3I90_03975), L3I90_12895; acetolactate synthase I/III small subunit: ilvN (L3I90_00170).
* (S)-2-Acetolactate => (R)-2,3-Dihydroxy-3-methylbutanoate. (R)-2,3-Dihydroxy-3-methylbutanoate + NADP+ <=> (S)-2-Acetolactate + NADPH + H+ (R04439, EC 1.1.1.86). Catalysed by ketol-acid reductoisomerase: ilvC (L3I90_14800).
* (R)-2,3-Dihydroxy-3-methylbutanoate => 3-Methyl-2-oxobutanoic acid. (R)-2,3-Dihydroxy-3-methylbutanoate <=> 3-Methyl-2-oxobutanoic acid + H2O (R04441, EC 4.2.1.9). Catalysed by dihydroxy-acid dehydratase: ilvD (L3I90_01175).
* Pantetheine => Pantetheine 4'-phosphate. ATP + Pantetheine <=> ADP + Pantetheine 4'-phosphate (R02971, EC 2.7.1.33). Catalysed by type III pantothenate kinase: L3I90_04625.
* N-((R)-Pantothenoyl)-L-cysteine => (R)-4'-Phosphopantothenoyl-L-cysteine. ATP + N-((R)-Pantothenoyl)-L-cysteine <=> ADP + (R)-4'-Phosphopantothenoyl-L-cysteine (R04391, EC 2.7.1.33). Catalysed by type III pantothenate kinase: L3I90_04625.

## Modules complete in this genome
* Coenzyme A biosynthesis, pantothenate => CoA (M00120)
